A KEGG organism pathway
Organism: Anopheles maculipalpis (Eukaryotes > Animals > Insects > Diptera)
Projected from a reference pathway through KEGG orthologs, so not all of it need apply to this organism.
Only part of this genome's gene assignments is listed here.

[Genes]
  Fen1 (126568279): flap endonuclease-1 [K04799; EC 3.1.-.-]
  126556549: DNA-dependent protein kinase catalytic subunit-like [K06642; EC 2.7.11.1]
  126568045: DNA ligase 4-like [K10777; EC 6.5.1.1]
  mre11 (126561820): double-strand break repair protein MRE11 [K10865]
  rad50 (126556754): DNA repair protein RAD50 [K10866; EC 3.6.-.-]
  Irbp (126559792): ATP-dependent DNA helicase 2 subunit 1 [K10884]
  126564204: ATP-dependent DNA helicase 2 subunit 2 [K10885]
  126558133: DNA cross-link repair 1C protein [K10887; EC 3.1.-.-]

The pathway described above: Non-homologous end-joining - Anopheles maculipalpis
KEGG pathway amap03450
Class: Genetic Information Processing > Replication and repair
